A KEGG organism pathway
Organism: Nyctereutes procyonoides (raccoon dog) (Eukaryotes > Animals > Mammals > Carnivora)
The steps and any description are KEGG's general ones. This genome's genes are matched to them by orthology.

[Reaction sequence 1]
1. L-Glutamate => gamma-L-Glutamyl-L-cysteine. ATP + L-Glutamate + L-Cysteine <=> ADP + Orthophosphate + gamma-L-Glutamyl-L-cysteine (R00894, EC 6.3.2.2). Catalysed by glutamate---cysteine ligase catalytic subunit: GCLC (129512445); glutamate---cysteine ligase regulatory subunit: GCLM (129520032).
2. gamma-L-Glutamyl-L-cysteine => Glutathione. ATP + gamma-L-Glutamyl-L-cysteine + Glycine <=> ADP + Orthophosphate + Glutathione (R00497, EC 6.3.2.3). Catalysed by glutathione synthase: GSS (129521891).

[Further reactions]
gamma-L-Glutamyl-L-cysteine => L-Cysteine + 5-Oxoproline. gamma-L-Glutamyl-L-cysteine <=> 5-Oxoproline + L-Cysteine (R02743, EC 4.3.2.9). Catalysed by gamma-glutamylcyclotransferase: GGCT (129502852).
5-Oxoproline => L-Glutamate. ATP + 5-Oxoproline + 2 H2O <=> ADP + Orthophosphate + L-Glutamate (R00251, EC 3.5.2.9). Catalysed by 5-oxoprolinase (ATP-hydrolysing): OPLAH (129502569).
NADPH + Glutathione disulfide => NADP+ + Glutathione. 2 Glutathione + NADP+ <=> Glutathione disulfide + NADPH + H+ (R00115, EC 1.8.1.7). Catalysed by glutathione reductase (NADPH): GSR (129515673).
Glutathione => Glutathione disulfide. Hydrogen peroxide + 2 Glutathione <=> Glutathione disulfide + 2 H2O (R00274, EC 1.11.1.9). Catalysed by glutathione peroxidase: GPX2 (129496116), 129508190, GPX5 (129508203), GPX6 (129508204), GPX3 (129509536), GPX8 (129514251), GPX7 (129520931), GPX1 (129521353).
Glutathione => Cys-Gly + L-Glutamate. Glutathione + H2O <=> Cys-Gly + L-Glutamate (R00494, EC 3.4.19.13). Catalysed by gamma-glutamyltranspeptidase / glutathione hydrolase: GGT6 (129497925), GGT7 (129498077); gamma-glutamyltranspeptidase / glutathione hydrolase / leukotriene-C4 hydrolase: GGT1 (129507693), GGT5 (129507694).
Cys-Gly => Glycine + L-Cysteine. Cys-Gly + H2O <=> L-Cysteine + Glycine (R00899, EC 3.4.11.1, 3.4.11.2). Catalysed by aminopeptidase N: ANPEP (129510424); cytosol aminopeptidase: LAP3 (129510152).
Glutathione + L-Amino acid => (5-L-Glutamyl)-L-amino acid + Cys-Gly. Glutathione + L-Amino acid <=> Cys-Gly + (5-L-Glutamyl)-L-amino acid (R01262, EC 2.3.2.2). Catalysed by gamma-glutamyltranspeptidase / glutathione hydrolase: GGT6, GGT7; gamma-glutamyltranspeptidase / glutathione hydrolase / leukotriene-C4 hydrolase: GGT1, GGT5.
(5-L-Glutamyl)-L-amino acid <=> 5-Oxoproline + L-Amino acid (R03749, EC 4.3.2.9). Catalysed by gamma-glutamylcyclotransferase: GGCT.
Glutathione => Glutathione disulfide. Insulin + 2 Glutathione <=> Reduced insulin + Glutathione disulfide (R02824, EC 1.8.4.2). Catalysed by protein-disulfide reductase (glutathione): TXNDC12 (129520583).
Glutathione => Glutathione disulfide. Lipid hydroperoxide + 2 Glutathione <=> Lipid + Glutathione disulfide + 2 H2O (R03167, EC 1.11.1.12). Catalysed by phospholipid-hydroperoxide glutathione peroxidase: GPX4 (129521530).
RX + Glutathione => R-S-Glutathione. RX + Glutathione <=> Halide + R-S-Glutathione (R03522, EC 2.5.1.18). Catalysed by glutathione S-transferase: 129503888, MGST2 (129504376), MGST1 (129505666), 129507715, 129508063, 129508064, 129508065, 129508066, 129512342, 129512343, 129512344, 129513051, MGST3 (129515365), 129517785, GSTM3 (129519079), 129520272, 129520772, GSTO2 (129523112), GSTO1 (129523231); prostaglandin-H2 D-isomerase / glutathione transferase: HPGDS (129501950); glutathione S-transferase kappa 1: 129504007, GSTK1 (129515902); glutathione S-transferase P: 129503208, 129503209, 129507966, 129520093, 129521167; glutathione transferase: LANCL1 (129522986).
R-S-Glutathione => R-S-Cysteinylglycine + L-Glutamate. R-S-Glutathione + H2O <=> R-S-Cysteinylglycine + L-Glutamate (R03916, EC 2.3.2.2). Catalysed by gamma-glutamyltranspeptidase / glutathione hydrolase: GGT6, GGT7; gamma-glutamyltranspeptidase / glutathione hydrolase / leukotriene-C4 hydrolase: GGT1, GGT5.
R-S-Cysteinylglycine => S-Substituted L-cysteine + Glycine. R-S-Cysteinylglycine + H2O <=> S-Substituted L-cysteine + Glycine (R04951, EC 3.4.11.1, 3.4.11.2). Catalysed by aminopeptidase N: ANPEP; cytosol aminopeptidase: LAP3.
S-Substituted L-cysteine + Acetyl-CoA => S-Substituted N-acetyl-L-cysteine. Acetyl-CoA + S-Substituted L-cysteine <=> CoA + S-Substituted N-acetyl-L-cysteine (R04950, EC 2.3.1.80). Catalysed by N-acetyltransferase 8: NAT8 (129501450).
Glutathione => Glutathione disulfide. Protein dithiol + Glutathione disulfide <=> Protein disulfide + 2 Glutathione (R03915, EC 1.8.4.2). Catalysed by protein-disulfide reductase (glutathione): TXNDC12.
Glutathione <=> Cys-Gly + 5-Oxoproline (R11861, EC 4.3.2.7). Catalysed by glutathione-specific gamma-glutamylcyclotransferase: CHAC1 (129504258), CHAC2 (129511976).
Glutathione => Glutathione disulfide. 2 Glutathione + ROOH <=> Glutathione disulfide + H2O + ROH (R12578, EC 1.11.1.27). Catalysed by peroxiredoxin 6: PRDX6 (129506026).
Spermidine => Spermine. S-Adenosylmethioninamine + Spermidine <=> 5'-Methylthioadenosine + Spermine (R02869, EC 2.5.1.22). Catalysed by spermine synthase: SMS (129518628).
Tryparedoxin => Tryparedoxin disulfide. 2'-Deoxyribonucleoside diphosphate + Tryparedoxin disulfide + H2O <=> Ribonucleoside diphosphate + Tryparedoxin (R08363, EC 1.17.4.1). Catalysed by ribonucleoside-diphosphate reductase subunit M1: RRM1 (129506757); ribonucleoside-diphosphate reductase subunit M2: RRM2B (129495764), RRM2 (129511191).
Trypanothione => Trypanothione disulfide. 2'-Deoxyribonucleoside diphosphate + Trypanothione disulfide + H2O <=> Ribonucleoside diphosphate + Trypanothione (R08364, EC 1.17.4.1). Catalysed by ribonucleoside-diphosphate reductase subunit M1: RRM1; ribonucleoside-diphosphate reductase subunit M2: RRM2B, RRM2.
NADP+ => NADPH. Isocitrate + NADP+ <=> 2-Oxoglutarate + CO2 + NADPH + H+ (R00267, EC 1.1.1.42). Catalysed by isocitrate dehydrogenase: IDH2 (129510363), IDH1 (129522831).
NADP+ => NADPH. 6-Phospho-D-gluconate + NADP+ <=> D-Ribulose 5-phosphate + CO2 + NADPH + H+ (R01528, EC 1.1.1.44). Catalysed by 6-phosphogluconate dehydrogenase: PGD (129513331).
NADP+ => NADPH. beta-D-Glucose 6-phosphate + NADP+ <=> D-Glucono-1,5-lactone 6-phosphate + NADPH + H+ (R02736, EC 1.1.1.363, 1.1.1.49). Catalysed by glucose-6-phosphate 1-dehydrogenase: G6PD (129517601).
L-Ornithine => Putrescine. L-Ornithine <=> Putrescine + CO2 (R00670, EC 4.1.1.17). Catalysed by ornithine decarboxylase: ODC1 (129511112).
Putrescine => Spermidine. S-Adenosylmethioninamine + Putrescine <=> 5'-Methylthioadenosine + Spermidine (R01920, EC 2.5.1.16). Catalysed by spermidine synthase: SRM (129514275).
Cadaverine => Aminopropylcadaverine. S-Adenosylmethioninamine + Cadaverine <=> 5'-Methylthioadenosine + Aminopropylcadaverine (R08359, EC 2.5.1.16). Catalysed by spermidine synthase: SRM.

Name of this pathway: Glutathione metabolism - Nyctereutes procyonoides (raccoon dog)
KEGG pathway npo00480
Class: Metabolism > Metabolism of other amino acids

[Modules complete in this genome]
Glutathione biosynthesis, glutamate => glutathione (M00118)
